Nicotinate and nicotinamide metabolism - Citrobacter enshiensis
KEGG pathway cens00760
Organism: Citrobacter enshiensis (Prokaryotes > Bacteria > Enterobacteria > Citrobacter)
Projected from a reference pathway through KEGG orthologs, so not all of it need apply to this organism.
Class: Metabolism > Metabolism of cofactors and vitamins

NAD biosynthesis, aspartate => quinolinate => NAD (module M00115, complete in this genome)
1. L-Aspartate => Iminoaspartate. L-Aspartate + Oxygen <=> Iminoaspartate + Hydrogen peroxide (R00481, EC 1.4.3.16). Catalysed by L-aspartate oxidase: nadB (P2W74_05990).
2. Iminoaspartate => Quinolinate. Quinolinate + 2 H2O + Orthophosphate <=> Iminoaspartate + Glycerone phosphate (R04292, EC 2.5.1.72). Catalysed by quinolinate synthase: nadA (P2W74_15820).
3. Quinolinate => Nicotinate D-ribonucleotide. Nicotinate D-ribonucleotide + Diphosphate + CO2 <=> Quinolinate + 5-Phospho-alpha-D-ribose 1-diphosphate (R03348, EC 2.4.2.19). Catalysed by nicotinate-nucleotide pyrophosphorylase (carboxylating): nadC (P2W74_19005).
4. Nicotinate D-ribonucleotide <=> Deamino-NAD+. ATP + Nicotinate D-ribonucleotide <=> Diphosphate + Deamino-NAD+ (R03005, EC 2.7.7.18). Catalysed by nicotinate-nucleotide adenylyltransferase: nadD (P2W74_16335).
5. Deamino-NAD+ => NAD+. ATP + Deamino-NAD+ + Ammonia <=> AMP + Diphosphate + NAD+ (R00189, EC 6.3.1.5). Catalysed by NAD+ synthase: nadE (P2W74_13275).

Further reactions
  Succinate semialdehyde => Succinate. Succinate semialdehyde + NAD+ + H2O <=> Succinate + NADH + H+ (R00713, EC 1.2.1.16, 1.2.1.24). Catalysed by succinate-semialdehyde dehydrogenase / glutarate-semialdehyde dehydrogenase: gabD (P2W74_05295), P2W74_13730; succinate-semialdehyde dehydrogenase: sad (P2W74_12260).
  Succinate semialdehyde => Succinate. Succinate semialdehyde + NADP+ + H2O <=> Succinate + NADPH + H+ (R00714, EC 1.2.1.16, 1.2.1.79). Catalysed by succinate-semialdehyde dehydrogenase / glutarate-semialdehyde dehydrogenase: gabD, P2W74_13730; succinate-semialdehyde dehydrogenase: sad.
  Nicotinate D-ribonucleotide <=> Nicotinate. Nicotinate D-ribonucleotide + Diphosphate + ADP + Orthophosphate <=> Nicotinate + 5-Phospho-alpha-D-ribose 1-diphosphate + ATP + H2O + H+ (R01724, EC 6.3.4.21). Catalysed by nicotinate phosphoribosyltransferase: pncB (P2W74_14810).
  Nicotinate D-ribonucleotide => Nicotinate D-ribonucleoside. Nicotinate D-ribonucleotide + H2O <=> Nicotinate D-ribonucleoside + Orthophosphate (R03346, EC 3.1.3.5). Catalysed by 5'-nucleotidase: nagD (P2W74_16180); 5'/3'-nucleotidase: surE (P2W74_04730); 5'-nucleotidase / UDP-sugar diphosphatase: ushA (P2W74_17020).
  Nicotinate D-ribonucleoside <=> Nicotinate. Nicotinate D-ribonucleoside + Orthophosphate <=> Nicotinate + alpha-D-Ribose 1-phosphate + H+ (R02295, EC 2.4.2.1). Catalysed by purine-nucleoside phosphorylase: xapA (P2W74_06890).
  Deamino-NAD+ => Nicotinate D-ribonucleotide. Deamino-NAD+ + H2O <=> AMP + Nicotinate D-ribonucleotide (R03004, EC 3.6.1.22, 3.6.1.9). Catalysed by NAD+ diphosphatase: nudC (P2W74_21760); nucleoside triphosphate diphosphatase: mazG (P2W74_04625).
  Nicotinamide => Nicotinate. Nicotinamide + H2O <=> Nicotinate + Ammonia (R01268, EC 3.5.1.19). Catalysed by nicotinamidase/pyrazinamidase: pncA (P2W74_13405).
  NAD+ => Nicotinamide D-ribonucleotide. NAD+ + H2O <=> AMP + Nicotinamide D-ribonucleotide (R00103, EC 3.6.1.22, 3.6.1.9). Catalysed by NAD+ diphosphatase: nudC; nucleoside triphosphate diphosphatase: mazG.
  Nicotinamide D-ribonucleotide <=> NAD+. ATP + Nicotinamide D-ribonucleotide <=> Diphosphate + NAD+ (R00137, EC 2.7.7.18). Catalysed by nicotinate-nucleotide adenylyltransferase: nadD.
  NAD+ => NADP+. ATP + NAD+ <=> ADP + NADP+ (R00104, EC 2.7.1.23). Catalysed by NAD+ kinase: nadK (P2W74_05790).
  NAD+ <=> NADP+. NADPH + NAD+ <=> NADP+ + NADH (R00112, EC 1.6.1.1). Catalysed by NAD(P) transhydrogenase: sthA (P2W74_21945).
  NAD+ => Nicotinamide. NAD+ + Histone N6-acetyl-L-lysine + H2O <=> Nicotinamide + Histone-L-lysine + O-Acetyl-ADP-ribose + H+ (R10633, EC 2.3.1.286). Catalysed by NAD-dependent protein deacetylase/lipoamidase: cobB (P2W74_10145).
  NAD+ => Nicotinamide. NAD+ + Protein N6-acetyl-L-lysine + H2O <=> Nicotinamide + Protein lysine + O-Acetyl-ADP-ribose + H+ (R10634, EC 2.3.1.286). Catalysed by NAD-dependent protein deacetylase/lipoamidase: cobB.
  NAD+ <=> NADP+. NADPH + NAD+ + H+ <=> NADP+ + NADH + H+ (R13176, EC 7.1.1.1). Catalysed by proton-translocating NAD(P)+ transhydrogenase subunit alpha: pntA (P2W74_12505); proton-translocating NAD(P)+ transhydrogenase subunit beta: pntB (P2W74_12500).
  Nicotinamide D-ribonucleotide <=> Nicotinamide. Nicotinamide D-ribonucleotide + Diphosphate <=> Nicotinamide + 5-Phospho-alpha-D-ribose 1-diphosphate (R01271, EC 2.4.2.12). Catalysed by nicotinamide phosphoribosyltransferase: P2W74_01690.
  Nicotinamide D-ribonucleotide => Nicotinate D-ribonucleotide. Nicotinamide D-ribonucleotide + H2O <=> Nicotinate D-ribonucleotide + Ammonia (R02322, EC 3.5.1.42). Catalysed by nicotinamide-nucleotide amidase: pncC (P2W74_05105).
  Nicotinamide D-ribonucleotide => Nicotinamide-beta-riboside. Nicotinamide D-ribonucleotide + H2O <=> Nicotinamide-beta-riboside + Orthophosphate (R02323, EC 3.1.3.5). Catalysed by 5'-nucleotidase: nagD; 5'/3'-nucleotidase: surE; 5'-nucleotidase / UDP-sugar diphosphatase: ushA.
  Nicotinamide-beta-riboside <=> Nicotinamide. Nicotinamide-beta-riboside + Orthophosphate <=> Nicotinamide + alpha-D-Ribose 1-phosphate (R02294, EC 2.4.2.1). Catalysed by purine-nucleoside phosphorylase: xapA.

Modules complete in this genome
  NAD biosynthesis, aspartate => quinolinate => NAD (M00115)
